1,4-dihydroxy-2-naphthoate biosynthesis in Flavobacterium dankookense

Class: Quinol/quinone metabolism. Proteins placed by automatic annotation (unreviewed entries).

Sub-pathway: 1,4-dihydroxy-2-naphthoate from chorismate
Step 2 of 7: 2-succinyl-5-enolpyruvyl-6-hydroxy-3-cyclohexene-1-carboxylic-acid synthase (EC 2.2.1.9). Genes: menD (BC748_2497, A0A4R6Q7C8)
  isochorismate + 2-oxoglutarate + H(+) = 5-enolpyruvoyl-6-hydroxy-2-succinyl-cyclohex-3-ene-1-carboxylate + CO2 [RHEA:25593]
Step 6 of 7: 1,4-dihydroxy-2-naphthoyl-CoA synthase (EC 4.1.3.36). Genes: menB (BC748_1591, A0A4R6Q9N7)
  2-succinylbenzoyl-CoA + H(+) = 1,4-dihydroxy-2-naphthoyl-CoA + H2O [RHEA:26562]
